Archaeosine-tRNA biosynthesis in Halapricum desulfuricans

Class: tRNA modification. Proteins placed by automatic annotation (unreviewed entries).

Member: tRNA-guanine(15) transglycosylase (EC 2.4.2.48). Genes: tgt (HSR122_2696, A0A897N6Q9), tgt2 (HSEST_1513, A0A897NQI2)
  guanosine(15) in tRNA + 7-cyano-7-carbaguanine = 7-cyano-7-carbaguanosine(15) in tRNA + guanine [RHEA:43164]
Other members. Genes: HSR122_0704 (A0A897N177), HSEST_2405 (A0A897P0X8)
